Organism: Serinicoccus chungangensis. Proteins placed by automatic annotation (unreviewed entries).

Member: glucosamine-1-phosphate N-acetyltransferase (EC 2.3.1.157); UDP-N-acetylglucosamine diphosphorylase (EC 2.7.7.23). Genes: glmU (AVL62_05645, A0A0W8I8S8)
  alpha-D-glucosamine 1-phosphate + acetyl-CoA = N-acetyl-alpha-D-glucosamine 1-phosphate + CoA + H(+) [RHEA:13725]
  N-acetyl-alpha-D-glucosamine 1-phosphate + UTP + H(+) = UDP-N-acetyl-alpha-D-glucosamine + diphosphate [RHEA:13509]

Pathway: LPS lipid A biosynthesis (bacterial outer membrane biogenesis) in Serinicoccus chungangensis.
